EMBL GEMs Aquamicrobium defluvii W13Z1: Riboflavin metabolism
Organism: Aquamicrobium defluvii W13Z1
3 reactions and 3 genes.
The model file names no subsystems; reactions are grouped by the subsystem or pathway that their identifiers have in BiGG, VMH, KEGG or MetaCyc, so a group may be only a fragment of its pathway.

reaction | equation | compartment | EC | gene rule | PMID
ACP1_FMN: ACP1 FMN | FMN + H2O -> Phosphate + Riboflavin | cytosol | 3.1.3.2 | WP_035032798.1 | -
GTPCII: GTP cyclohydrolase II | GTP + 3 H2O -> Formate + 2 H+ + Diphosphate + 2 5 Diamino 6 hydroxy 4 5 phosphoribosylamino pyrimidine | cytosol | - | WP_035023305.1 | -
DHPPDA: Diaminohydroxyphosphoribosylaminopyrimidine deaminase | H+ + H2O + 2 5 Diamino 6 hydroxy 4 5 phosphoribosylamino pyrimidine -> 5-Amino-6-(5'-phosphoribosylamino)uracil + Ammonium | cytosol | - | WP_035023682.1 | -

Genes: WP_035032798.1, WP_035023682.1, WP_035023305.1